Organism: Capsella rubella
Source: PlantRegMap
Method: promoter motif matches that lie in conserved elements or pass the FunTFBS conservation filter

Targets with a functional binding site (FunTFBS) (4):
Carubv10002184m.g, Carubv10012481m.g, Carubv10004752m.g, Carubv10004617m.g

Targets with a motif in a conserved element (38):
Carubv10028665m.g, Carubv10006509m.g, Carubv10013979m.g, Carubv10011375m.g, Carubv10021588m.g, Carubv10027647m.g, Carubv10000769m.g, Carubv10009868m.g, Carubv10025508m.g, Carubv10016894m.g, Carubv10021666m.g, Carubv10015462m.g, Carubv10006777m.g, Carubv10017002m.g, Carubv10002353m.g, Carubv10005896m.g, Carubv10014209m.g, Carubv10020229m.g, Carubv10012910m.g, Carubv10021146m.g, Carubv10004627m.g, Carubv10026109m.g, Carubv10022503m.g, Carubv10001759m.g, Carubv10004866m.g,
Carubv10013162m.g, Carubv10002148m.g, Carubv10028159m.g, Carubv10006680m.g, Carubv10001558m.g, Carubv10019754m.g, Carubv10005223m.g, Carubv10014719m.g, Carubv10021108m.g, Carubv10017969m.g, Carubv10016080m.g, Carubv10009127m.g, Carubv10017507m.g

Regulon: Carubv10027040m.g targets
